Phytohormone action > auxin > perception and signal transduction > substrate adaptor of SCF ubiquitin ligase (TIR1/AFB)
Phyllostachys edulis, MapMan bin assignment (PLAZA 5.0)

Identifier: 11.2.2.1
Parent bin: Phytohormone action > auxin > perception and signal transduction

Genes assigned to this bin (11):
PH02Gene41782 PH02Gene10753 PH02Gene17402 PH02Gene46754 PH02Gene05462 PH02Gene30103 PH02Gene38868 PH02Gene08555 PH02Gene15285 PH02Gene16082 PH02Gene23006
